Organism: Halobacillus dabanensis. Proteins placed by automatic annotation (unreviewed entries).

Sub-pathway: L-leucine from 3-methyl-2-oxobutanoate
Step 1 of 4: 2-isopropylmalate synthase (EC 2.3.3.13). Genes: leuA (SAMN04487936_103282, A0A1I3TCW8)
  3-methyl-2-oxobutanoate + acetyl-CoA + H2O = (2S)-2-isopropylmalate + CoA + H(+) [RHEA:21524]
Step 2 of 4: 3-isopropylmalate dehydratase (EC 4.2.1.33). Genes: leuC (SAMN04487936_103284, A0A1I3TA51), leuD (SAMN04487936_103285, A0A1I3TAJ2)
  (2R,3S)-3-isopropylmalate = (2S)-2-isopropylmalate [RHEA:32287]
Step 3 of 4: 3-isopropylmalate dehydrogenase (EC 1.1.1.85). Genes: leuB (SAMN04487936_103283, A0A1I3T9S3)
  (2R,3S)-3-isopropylmalate + NAD(+) = 4-methyl-2-oxopentanoate + CO2 + NADH [RHEA:32271]
Step 4 of 4: branched-chain-amino-acid transaminase (EC 2.6.1.42). Genes: ilvE (SAMN04487936_103278, A0A1I3TBY1)
  L-leucine + 2-oxoglutarate = 4-methyl-2-oxopentanoate + L-glutamate [RHEA:18321]
  L-valine + 2-oxoglutarate = 3-methyl-2-oxobutanoate + L-glutamate [RHEA:24813]
  L-isoleucine + 2-oxoglutarate = (S)-3-methyl-2-oxopentanoate + L-glutamate [RHEA:24801]
Step 4 of 4: branched-chain-amino-acid transaminase (EC 2.6.1.42). Genes: SAMN04487936_10733 (A0A1I3WMJ6)
  L-valine + 2-oxoglutarate = 3-methyl-2-oxobutanoate + L-glutamate [RHEA:24813]
  L-leucine + 2-oxoglutarate = 4-methyl-2-oxopentanoate + L-glutamate [RHEA:18321]
  L-isoleucine + 2-oxoglutarate = (S)-3-methyl-2-oxopentanoate + L-glutamate [RHEA:24801]

Pathway: L-leucine biosynthesis (amino-acid biosynthesis) in Halobacillus dabanensis.
